Glutathione metabolism in Marinobacterium halophilum

Class: Sulfur metabolism. Proteins placed by automatic annotation (unreviewed entries).

Member: glutathione gamma-glutamate hydrolase (EC 3.4.19.13); gamma-glutamyltransferase (EC 2.3.2.2). Genes: CLV44_108149 (A0A2P8EY63)
  an S-substituted glutathione + H2O = an S-substituted L-cysteinylglycine + L-glutamate [RHEA:59468]
  glutathione + H2O = L-cysteinylglycine + L-glutamate [RHEA:28807]
  an N-terminal (5-L-glutamyl)-[peptide] + an alpha-amino acid = 5-L-glutamyl amino acid + an N-terminal L-alpha-aminoacyl-[peptide] [RHEA:23904]
